A KEGG organism pathway
Organism: Amborella trichopoda (Eukaryotes > Plants > Basal angiosperms > Amborella family)
The steps and any description are KEGG's general ones. This genome's genes are matched to them by orthology.

Reactions:
- 3,4-Dihydroxy-L-phenylalanine => 4,5-seco-Dopa. 3,4-Dihydroxy-L-phenylalanine + Oxygen <=> 4,5-seco-Dopa (R08836, EC 1.13.11.-). Catalysed by 4,5-DOPA dioxygenase extradiol: LIGB (18448419).
- 3,4-Dihydroxy-L-phenylalanine => Dopamine. 3,4-Dihydroxy-L-phenylalanine <=> Dopamine + CO2 (R02080, EC 4.1.1.28). Catalysed by aromatic-L-amino-acid/L-tryptophan decarboxylase: 18427198, 18427200, AAS (18444147).

Name of this pathway: Betalain biosynthesis - Amborella trichopoda
KEGG pathway atr00965
Class: Metabolism > Biosynthesis of other secondary metabolites
